Reactions with no subsystem in Virgibacillus pantothenticus DSM 26
Subsystem of EMBL GEMs Virgibacillus pantothenticus DSM 26, a genome-scale metabolic model of Virgibacillus pantothenticus DSM 26. It holds 27 reactions and 19 genes.

1. Alcohol dehydrogenase (propanol), EC 1.1.1.202
   NAD+ + 1-Propanol ⇌ H+ + NADH + Propanal  (cytosol)
   Genes: KBP50_RS02580

2. 4 carboxymuconolactone decarboxylase, EC 4.1.1.44
   4-Carboxymuconolactone → CO2 + H+ + 5-Oxo-4,5-dihydrofuran-2-acetate  (cytosol)

3. Cysteine transaminase irreversible, EC 2.6.1.3
   L-Glutamate + Mercaptopyruvate → 2-Oxoglutarate + L-Cysteine  (cytosol)

4. O succinylhomoserine lyase  L cysteine
   L-Cysteine + O-Succinyl-L-homoserine → H+ + Succinate + L Cystathionine  (cytosol)
   Genes: KBP50_RS17205

5. Cystathionine g lyase
   H2O + L Cystathionine → 2-Oxobutanoate + L-Cysteine + Ammonium  (cytosol)

6. Biomass reaction
   0.000215957 10-Formyltetrahydrofolate + 0.497466 L-Alanine + 0.000215957 S-Adenosyl-L-methionine + 0.286451 L-Arginine + 0.233442 L-Asparagine + 0.233442 L-Aspartate + 52.4155 ATP + 0.00504062 Calcium + 0.00504062 Chloride + 0.000557809 CoA + 9.68419e-05 Co2+ + 0.129292 CTP + 0.000686609 Cu2+ + 0.0886878 L-Cysteine + 0.0253397 DATP + 0.0261638 DCTP + 0.0261638 DGTP + 0.0253397 DTTP + 0.000215957 FAD + 0.00650293 Fe2+ + 0.00756142 Fe3+ + 0.254849 L-Glutamine + 0.254849 L-Glutamate + 0.59329 Glycine + 0.208303 GTP + 47.0666 H2O + 0.0917461 L-Histidine + 0.281354 L-Isoleucine + 0.189029 Potassium + 0.436303 L-Leucine + 0.332324 L-Lysine + 0.148832 L-Methionine + 0.00840103 Magnesium + 0.000215957 5,10-Methylenetetrahydrofolate + 0.000669178 Mn2+ + 9.68419e-05 Menaquinol 8 + 0.00177318 NAD+ + 0.000432883 NADP+ + 0.179414 L-Phenylalanine + 0.214074 L-Proline + 0.000215957 Pyridoxal 5'-phosphate + 0.000215957 Riboflavin + 0.208977 L-Serine + 0.004201 Sulfate + 0.000215957 5,6,7,8-Tetrahydrofolate + 0.000215957 Thiamine diphosphate + 0.245675 L-Threonine + 0.0550478 L-Tryptophan + 0.133541 L-Tyrosine + 0.0968419 Undecaprenyl-diphospho-N-acetylmuramoyl-(N-acetylglucosamine)-L-ala-D-glu-meso-2,6-diaminopimeloyl-D-ala-D-ala + 0.139553 UTP + 0.409798 L-Valine + 0.000330231 Zinc → 52.2462 ADP + 52.2462 H+ + 52.242 Phosphate + 0.749462 Diphosphate  (cytosol)

7. 3 hydroxyacyl CoA dehydratase  3 hydroxydodecanoyl CoA
   (S)-3-Hydroxydodecanoyl-CoA ⇌ H2O + Trans Dodec 2 enoyl CoA  (cytosol)
   Genes: KBP50_RS09105 or KBP50_RS06490

8. NAD(P)H-flavin oxidoreductase, EC 1.5.1.39
   Reduced FMN + NADP+ → FMN + H+ + NADPH  (cytosol)
   Genes: KBP50_RS04080 or KBP50_RS11585

9. Glutathione peroxidase
   Oxidized glutathione + 2 H2O ⇌ 2 Reduced glutathione + Hydrogen peroxide  (extracellular space)
   Genes: KBP50_RS15275

10. 3 hydroxyacyl CoA dehydrogenase  acetoacetyl CoA
   Acetoacetyl-CoA + H+ + NADH ⇌ NAD+ + S 3 Hydroxybutyryl CoA  (cytosol)
   Genes: KBP50_RS19945 or KBP50_RS11580

11. 3 hydroxyacyl CoA dehydratase  3 hydroxybutanoyl CoA
   S 3 Hydroxybutyryl CoA ⇌ Crotonoyl-CoA + H2O  (cytosol)
   Genes: KBP50_RS09105 or KBP50_RS06490

12. IMP cyclohydrolase, EC 3.5.4.10
   5-Formamido-1-(5-phospho-D-ribosyl)imidazole-4-carboxamide → H2O + IMP  (cytosol)
   Genes: purH

13. Acetohydroxy acid isomeroreductase, EC 1.1.1.86
   (S)-2-Acetolactate + H+ + NADPH → (R)-2,3-Dihydroxy-3-methylbutanoate + NADP+  (cytosol)
   Genes: ilvC

14. 3-ketoacyl-CoA thiolase, EC 2.3.1.9
   3-Oxohexanoyl-CoA + CoA → Acetyl-CoA + Butanoyl-CoA  (cytosol)
   Genes: KBP50_RS13495

15. Hydroxymethylglutaryl CoA synthase (ir), EC 2.3.3.10
   Acetoacetyl-CoA + Acetyl-CoA + H2O → CoA + H+ + Hydroxymethylglutaryl CoA  (cytosol)
   Genes: KBP50_RS11215

16. Hydroxymethylglutaryl CoA reductase (ir), EC 1.1.1.34
   2 H+ + 2 NADPH + Hydroxymethylglutaryl CoA → CoA + 2 NADP+ + R Mevalonate  (cytosol)
   Genes: KBP50_RS01690

17. Pyruvate synthase
   CoA + Pyruvate + Ferredoxin (oxidized form 4:2) ⇌ Acetyl-CoA + CO2 + H+ + Ferredoxin (reduced form 4:2)  (cytosol)
   Genes: WP_082240904.1

18. 3-ketoacyl-CoA thiolase, EC 2.3.1.9
   3-Oxooctanoyl-CoA + CoA → Acetyl-CoA + Hexanoyl-CoA (n-C6:0CoA)  (cytosol)
   Genes: KBP50_RS13495

19. 3-ketoacyl-CoA thiolase, EC 2.3.1.9
   3-Oxodecanoyl-CoA + CoA → Acetyl-CoA + Octanoyl-CoA (n-C8:0CoA)  (cytosol)
   Genes: KBP50_RS13495

20. 3-ketoacyl-CoA thiolase, EC 2.3.1.9
   3-Oxododecanoyl-CoA + CoA → Acetyl-CoA + Decanoyl-CoA (n-C10:0CoA)  (cytosol)
   Genes: KBP50_RS13495

21. 3-ketoacyl-CoA thiolase, EC 2.3.1.9
   3-Oxotetradecanoyl-CoA + CoA → Acetyl-CoA + Dodecanoyl-CoA (n-C12:0CoA)  (cytosol)
   Genes: KBP50_RS13495

22. 3-ketoacyl-CoA thiolase, EC 2.3.1.9
   3-Oxohexadecanoyl-CoA + CoA → Acetyl-CoA + Tetradecanoyl-CoA (n-C14:0CoA)  (cytosol)
   Genes: KBP50_RS13495

23. Methylmalonate semialdehyde dehydrogenase
   CoA + NAD+ + 2R 2 Methyl 3 oxopropanoate → CO2 + NADH + Propanoyl-CoA  (cytosol)
   Genes: KBP50_RS04275

24. OP4ENH3, EC 4.2.1.80
   H2O + 2-Oxopent-4-enoate → 4-Hydroxy-2-oxopentanoate  (cytosol)

25. HOPNTAL3, EC 4.1.3.39
   4-Hydroxy-2-oxopentanoate → Acetaldehyde + Pyruvate  (cytosol)

26. Phosphoglycerate kinase
   3-Phospho-D-glyceroyl phosphate + ADP ⇌ 3-Phospho-D-glycerate + ATP  (cytosol)
   Genes: KBP50_RS11820

27. Phosphoglycerate mutase, EC 5.4.2.12
   3-Phospho-D-glycerate ⇌ D-Glycerate 2-phosphate  (cytosol)
   Genes: KBP50_RS21670 or gpmI